One subsystem of EMBL GEMs Algoriphagus halophilus DSM 15292, a genome-scale metabolic model of Algoriphagus halophilus DSM 15292: 45 reactions and 14 genes.
The model file names no subsystems; reactions are grouped by the subsystem or pathway that their identifiers have in BiGG, VMH, KEGG or MetaCyc, so a group may be only a fragment of its pathway.

1. Acetyl-CoA acyltransferase (hexadecanoyl-CoA), (r)
   3-Oxooctadecanoyl-CoA + CoA <=> Acetyl-CoA + Palmitoyl-CoA (n-C16:0CoA)  (cytosol)

2. Acetyl-CoA C-acetyltransferase, EC 2.3.1.9
   2 Acetyl-CoA <=> Acetoacetyl-CoA + CoA  (cytosol)
   Genes: WP_074223719.1

3. 3-hydroxyacyl-CoA dehydrogenase (acetoacetyl-CoA), EC 1.1.1.35
   Acetoacetyl-CoA + H+ + NADH <=> (S)-3-Hydroxybutanoyl-CoA + NAD+  (cytosol)
   Genes: WP_074224333.1

4. 3-hydroxyacyl-CoA dehydratase (3-hydroxybutanoyl-CoA), EC 4.2.1.55
   (S)-3-Hydroxybutanoyl-CoA <=> Crotonoyl-CoA + H2O  (cytosol)
   Genes: WP_074223176.1

5. Acyl-CoA dehydrogenase (butanoyl-CoA), EC 1.3.99.3
   Butanoyl-CoA + FAD <=> Crotonoyl-CoA + FADH2  (cytosol)
   Genes: WP_074225618.1

6. Acetyl-CoA C-acyltransferase (butanoyl-CoA) (r), EC 2.3.1.9
   Acetyl-CoA + Butanoyl-CoA <=> 3-Oxohexanoyl-CoA + CoA  (cytosol)
   Genes: WP_074225908.1

7. 3-hydroxyacyl-CoA dehydrogenase (3-oxohexanoyl-CoA), EC 1.1.1.35
   3-Oxohexanoyl-CoA + H+ + NADH <=> (S)-3-Hydroxyhexanoyl-CoA + NAD+  (cytosol)
   Genes: WP_074224333.1 or WP_074225907.1

8. 3-hydroxyacyl-CoA dehydratase (3-hydroxyhexanoyl-CoA), EC 4.2.1.74
   (S)-3-Hydroxyhexanoyl-CoA <=> H2O + Trans-Hex-2-enoyl-CoA  (cytosol)
   Genes: WP_074223176.1

9. Acyl-CoA dehydrogenase (hexanoyl-CoA), EC 1.3.99.3
   FAD + Hexanoyl-CoA (n-C6:0CoA) <=> FADH2 + Trans-Hex-2-enoyl-CoA  (cytosol)
   Genes: WP_074225618.1

10. Acetyl-CoA C-acyltransferase (hexanoyl-CoA) (r), EC 2.3.1.9
   Acetyl-CoA + Hexanoyl-CoA (n-C6:0CoA) <=> 3-Oxooctanoyl-CoA + CoA  (cytosol)
   Genes: WP_074225908.1

11. 3-hydroxyacyl-CoA dehydrogenase (3-oxooctanoyl-CoA), EC 1.1.1.35
   3-Oxooctanoyl-CoA + H+ + NADH <=> (S)-3-Hydroxyoctanoyl-CoA + NAD+  (cytosol)
   Genes: WP_074224333.1 or WP_074225907.1

12. 3-hydroxyacyl-CoA dehydratase (3-hydroxyoctanoyl-CoA), EC 4.2.1.74
   (S)-3-Hydroxyoctanoyl-CoA <=> H2O + Trans-Oct-2-enoyl-CoA  (cytosol)
   Genes: WP_074223176.1

13. Acyl-CoA dehydrogenase (octanoyl-CoA), EC 1.3.99.3
   FAD + Octanoyl-CoA (n-C8:0CoA) <=> FADH2 + Trans-Oct-2-enoyl-CoA  (cytosol)
   Genes: WP_074225618.1

14. Acetyl-CoA C-acyltransferase (octanoyl-CoA) (r), EC 2.3.1.9
   Acetyl-CoA + Octanoyl-CoA (n-C8:0CoA) <=> 3-Oxodecanoyl-CoA + CoA  (cytosol)
   Genes: WP_074225908.1

15. 3-hydroxyacyl-CoA dehydrogenase (3-oxodecanoyl-CoA), EC 1.1.1.35
   3-Oxodecanoyl-CoA + H+ + NADH <=> (S)-3-Hydroxydecanoyl-CoA + NAD+  (cytosol)
   Genes: WP_074224333.1 or WP_074225907.1

16. 3-hydroxyacyl-CoA dehydratase (3-hydroxydecanoyl-CoA), EC 4.2.1.74
   (S)-3-Hydroxydecanoyl-CoA <=> Trans-Dec-2-enoyl-CoA + H2O  (cytosol)
   Genes: WP_074223176.1

17. Acyl-CoA dehydrogenase (decanoyl-CoA), EC 1.3.99.3
   Decanoyl-CoA (n-C10:0CoA) + FAD <=> Trans-Dec-2-enoyl-CoA + FADH2  (cytosol)
   Genes: WP_074225618.1

18. Acetyl-CoA C-acyltransferase (dodecanoyl-CoA) (r), EC 2.3.1.9
   Acetyl-CoA + Dodecanoyl-CoA (n-C12:0CoA) <=> 3-Oxotetradecanoyl-CoA + CoA  (cytosol)

19. 3-hydroxyacyl-CoA dehydrogenase (3-oxotetradecanoyl-CoA), EC 1.1.1.35
   3-Oxotetradecanoyl-CoA + H+ + NADH <=> (S)-3-Hydroxytetradecanoyl-CoA + NAD+  (cytosol)
   Genes: WP_074224333.1 or WP_074225907.1

20. 3-hydroxyacyl-CoA dehydratase (3-hydroxytetradecanoyl-CoA), EC 4.2.1.74
   (S)-3-Hydroxytetradecanoyl-CoA <=> H2O + Trans-Tetradec-2-enoyl-CoA  (cytosol)
   Genes: WP_074223176.1

21. Acyl-CoA dehydrogenase (tetradecanoyl-CoA), EC 1.3.99.3
   FAD + Tetradecanoyl-CoA (n-C14:0CoA) <=> FADH2 + Trans-Tetradec-2-enoyl-CoA  (cytosol)
   Genes: WP_074225618.1

22. 3-cis-2-trans-enoyl-CoA isomerase, EC 5.3.3.8
   Tetradecenoyl-CoA (n-C14:1CoA) <=> Trans-Tetradec-2-enoyl-CoA  (cytosol)
   Genes: WP_074223176.1

23. 3-hydroxyacyl-CoA dehydrogenase (3-oxotetradecanoyl-CoA), EC 1.1.1.35
   (S)-3-Hydroxytetradecanoyl-CoA + NAD+ => 3-Oxotetradecanoyl-CoA + H+ + NADH  (cytosol)

24. Acetyl-CoA C-acyltransferase (tetradecanoyl-CoA) (r), EC 2.3.1.9
   Acetyl-CoA + Tetradecanoyl-CoA (n-C14:0CoA) <=> 3-Oxohexadecanoyl-CoA + CoA  (cytosol)
   Genes: WP_074225908.1

25. 3-hydroxyacyl-CoA dehydrogenase (3-oxohexadecanoyl-CoA), EC 1.1.1.35
   3-Oxohexadecanoyl-CoA + H+ + NADH <=> (S)-3-Hydroxyhexadecanoyl-CoA + NAD+  (cytosol)
   Genes: WP_074224333.1 or WP_074225907.1

26. 3-hydroxyacyl-CoA dehydratase (3-hydroxyhexadecanoyl-CoA), EC 4.2.1.74
   (S)-3-Hydroxyhexadecanoyl-CoA <=> H2O + Trans-Hexadec-2-enoyl-CoA  (cytosol)
   Genes: WP_074223176.1

27. Acyl-CoA dehydrogenase (hexadecanoyl-CoA), EC 1.3.99.3
   FAD + Palmitoyl-CoA (n-C16:0CoA) <=> FADH2 + Trans-Hexadec-2-enoyl-CoA  (cytosol)
   Genes: WP_074225618.1

28. 3-cis-2-trans-enoyl-CoA isomerase, EC 5.3.3.8
   Hexadecenoyl-CoA (n-C16:1CoA) <=> Trans-Hexadec-2-enoyl-CoA  (cytosol)
   Genes: WP_074223176.1

29. Acetyl-CoA carboxylase, EC 6.4.1.2
   Acetyl-CoA + ATP + Bicarbonate => ADP + H+ + Malonyl-CoA + Phosphate  (cytosol)

30. Malonyl-CoA-ACP transacylase, EC 2.3.1.86
   Acyl carrier protein + Malonyl-CoA <=> CoA + Malonyl-[acyl-carrier protein]  (cytosol)

31. Beta-ketoacyl-ACP synthase, EC 2.3.1.86
   Acetyl-ACP + H+ + Malonyl-[acyl-carrier protein] => Acyl carrier protein + Acetoacetyl-ACP + CO2  (cytosol)
   Genes: WP_074223522.1 or WP_074225129.1 or (WP_074223522.1 and WP_074226094.1)

32. Acetyl-CoA ACP transacylase, EC 2.3.1.86
   Acyl carrier protein + Acetyl-CoA <=> Acetyl-ACP + CoA  (cytosol)
   Genes: WP_074223493.1 or WP_074223522.1 or WP_074225129.1 or WP_074226094.1 or (WP_057940051.1 and WP_074223493.1)

33. Beta-ketoacyl-ACP synthase (2), EC 2.3.1.180
   Acetyl-CoA + H+ + Malonyl-[acyl-carrier protein] => Acetoacetyl-ACP + CO2 + CoA  (cytosol)
   Genes: WP_074223493.1 or WP_074223522.1 or WP_074225129.1 or (WP_074223522.1 and WP_074226094.1)

34. 3-hydroxy-myristoyl-ACP synthesis
   Dodecanoyl-ACP (n-C12:0ACP) + 2 H+ + Malonyl-[acyl-carrier protein] + NADPH => (R)-3-Hydroxytetradecanoyl-[acyl-carrier protein] + Acyl carrier protein + CO2 + NADP+  (cytosol)
   Genes: (WP_074222864.1 and WP_074223522.1) or (WP_074222864.1 and WP_074223522.1 and WP_074226094.1) or (WP_074223522.1 and WP_074226094.1 and WP_074226378.1)

35. Malonyl-ACP decarboxylase, EC 4.1.1.87
   H+ + Malonyl-[acyl-carrier protein] => Acetyl-ACP + CO2  (cytosol)
   Genes: WP_074223522.1 or WP_074225129.1

36. Acyl-CoA dehydrogenase (dodecanoyl-CoA), EC 1.3.99.3
   Dodecanoyl-CoA (n-C12:0CoA) + FAD => Trans-Dodec-2-enoyl-CoA + FADH2  (cytosol)
   Genes: WP_074225618.1

37. 3-hydroxyacyl-CoA dehydratase (3-hydroxydodecanoyl-CoA), EC 4.2.1.74
   (S)-3-Hydroxydodecanoyl-CoA <=> Trans-Dodec-2-enoyl-CoA + H2O  (cytosol)
   Genes: WP_074223176.1

38. Acyl-CoA dehydrogenase (octadecanoyl-CoA)
   FAD + Stearoyl-CoA (n-C18:0CoA) <=> FADH2 + Trans-Octadec-2-enoyl-CoA  (cytosol)
   Genes: WP_074225618.1

39. 3-cis-2-trans-enoyl-CoA isomerase, EC 5.3.3.8
   Octadecenoyl-CoA (n-C18:1CoA) <=> Trans-Octadec-2-enoyl-CoA  (cytosol)
   Genes: WP_074223176.1

40. 3-hydroxyacyl-CoA dehydratase (3-hydroxyoctadecanoyl-CoA), EC 4.2.1.134
   (S)-3-Hydroxyoctadecanoyl-CoA <=> H2O + Trans-Octadec-2-enoyl-CoA  (cytosol)
   Genes: WP_074223176.1

41. 3-hydroxyacyl-CoA dehydrogenase (3-oxooctadecanoyl-CoA), peroxisomal, EC 1.1.1.35
   3-Oxooctadecanoyl-CoA + H+ + NADH <=> (S)-3-Hydroxyoctadecanoyl-CoA + NAD+  (cytosol)
   Genes: WP_074224333.1

42. CDP-Diacylglycerol pyrophostatase (Ecoli)
   H2O + 0.02 CDPdiacylglycerol (E coli) => CMP + 2 H+ + 0.02 Phosphatidate (E.coli)  (cytosol)

43. CDP-Diacylglycerol synthetase (Ecoli)
   CTP + H+ + 0.02 Phosphatidate (E.coli) <=> Diphosphate + 0.02 CDPdiacylglycerol (E coli)  (cytosol)
   Genes: WP_074225374.1

44. 3-hydroxyacyl-CoA dehydrogenase (3-oxododecanoyl-CoA), EC 1.1.1.35
   3-Oxododecanoyl-CoA + H+ + NADH <=> (S)-3-Hydroxydodecanoyl-CoA + NAD+  (cytosol)
   Genes: WP_074224333.1 or WP_074225907.1

45. 3-hydroxyacyl-CoA dehydrogenase (3-oxododecanoyl-CoA), EC 1.1.1.35
   (S)-3-Hydroxydodecanoyl-CoA + NAD+ => 3-Oxododecanoyl-CoA + H+ + NADH  (cytosol)

Subsystem: Membrane Lipid Metabolism